Pathway: Parkinson disease - Talpa occidentalis (Iberian mole)
KEGG pathway tod05012
Organism: Talpa occidentalis (Iberian mole) (Eukaryotes > Animals > Mammals > Eulipotyphla)
The steps and any description are KEGG's general ones. This genome's genes are matched to them by orthology.
Class: Human Diseases > Neurodegenerative disease

Parkinson disease (PD) is a progressive neurodegenerative movement disorder that results primarily from the death of dopaminergic (DA) neurons in the substantia nigra pars compacta (SNc). Both environmental factors and mutations in familial PD-linked genes such as SNCA, Parkin, DJ-1, PINK1 and LRRK2 are associated with PD pathogenesis. These pathogenic mutations and environmental factors are known to cause disease due to oxidative stress, intracellular Ca2+ homeostasis impairment, mitochondrial dysfunctions and altered protein handling compromising key roles of DA neuronal function and survival. The demise of DA neurons located in the SNc leads to a drop in the dopaminergic input to the striatum, which is hypothesized to impede movement by inducing hypo and hyper activity in striatal spiny projection neurons (SPNs) of the direct (dSPNs) and indirect (iSPNs) pathways in the basal ganglia, respectively.

## Interactions and regulation (reference wiring, genes placed by orthology)
* UBA1/UBA7/119250669 [UBE1] binds UBA52 group (UBA52, RPS27A, UBB, UBC, 119234350 [RP-L40e], 119256817 [RP-L40e], 119256983 [RP-L40e], 119253422 [RP-S27Ae], 119260685 [RP-S27Ae]).
* PRKN has lost its interaction with UBE2L3/UBE2L6/119237539 [UBE2L3], the complex of PSMA6 group (PSMA6, PSMA2, PSMA4, PSMA7, PSMA8, PSMA5, PSMA1, PSMA3, PSMB6, PSMB7, PSMB3, PSMB2, PSMB5, PSMB1, PSMB4, 119235025 [PSMA4], 119242831 [PSMA7], 119257794 [PSMA7]) + PSMC2 group (PSMC2, PSMC1, PSMC4, PSMC6, PSMC3, PSMC5, PSMD2, PSMD1, PSMD3, PSMD9, PSMD12, PSMD11, PSMD6, PSMD7, PSMD13, PSMD4, PSMD14, PSMD8, ADRM1, SEM1, 119249308 [PSMC4], 119259796 [PSMC6], 119231647 [PSMD12], 119239966 [SHFM1], 119246774 [SHFM1]), SNCA, GPR37/119250483 [GPR37], SEPTIN5 and SNCAIP.
* UBE2L3/UBE2L6/119237539 [UBE2L3] binds UBA52 group.
* UBA52 group binds UBA52 group.
* SNCA inhibits the complex of PSMA6 group + PSMC2 group.
* SNCA inhibits HSPA5.
* HSPA5 inhibits ATF6, ERN1 and EIF2AK3.
* ATF6 induces expression of DDIT3.
* EIF2AK3 activates EIF2S1/119260145 [EIF2S1].
* EIF2S1/119260145 [EIF2S1] activates ATF4.
* ATF4 induces expression of DDIT3.
* ERN1 activates XBP1.
* Adenosine activates ADORA2A.
* ADORA2A activates GNAL/119236959 [GNAS]/119236970 [GNAS].
* GNAL/119236959 [GNAS]/119236970 [GNAS] activates ADCY5.
* ADCY5 activates 3',5'-Cyclic AMP.
* 3',5'-Cyclic AMP activates PRKACB/PRKACA.
* Calcium cation activates CALML4 group (CALML4, CALM1, CALML5, CALM3, CALM2, 119244652 [CALM], 119256891 [CALM]).
* CALML4 group activates CAMK2B group (CAMK2B, CAMK2G, CAMK2A, CAMK2D).
* CAMK2B group activates MAPT by phosphorylation.
* PRKN activates PLCG1.
* PLCG1 activates D-myo-Inositol 1,4,5-trisphosphate and Diacylglycerol.
* D-myo-Inositol 1,4,5-trisphosphate activates ITPR1/ITPR2/ITPR3.
* ITPR1/ITPR2/ITPR3 activates Calcium cation.
* PRKN has lost its interaction with MAOB/119246213 [MAO].
* SNCA has lost its interaction with TH.
* Dopamine has lost its interaction with DRD2 and DRD1.
* DRD2 has lost its interaction with GNAI3/GNAI1/GNAI2.
* GNAI3/GNAI1/GNAI2 has lost its interaction with ADCY5.
* DRD1 has lost its interaction with GNAL/119236959 [GNAS]/119236970 [GNAS].
* GNAL/119236959 [GNAS]/119236970 [GNAS] has lost its interaction with ADCY5.
* ADCY5 has lost its interaction with 3',5'-Cyclic AMP.
* 3',5'-Cyclic AMP has lost its interaction with PRKACB/PRKACA.
* SNCA inhibits SLC18A1/SLC18A2.
* Rotenone inhibits D9W85_mgp13 group (D9W85_mgp13, D9W85_mgp12, D9W85_mgp06, D9W85_mgp04, D9W85_mgp05, D9W85_mgp03, D9W85_mgp02, NDUFV1, NDUFV2, NDUFV3, NDUFA1, NDUFA2, NDUFA3, COXFA4L2, NDUFA5, NDUFA6, NDUFA7, NDUFA8, NDUFA9, NDUFA10, NDUFAB1, NDUFA11, NDUFA12, NDUFA13, NDUFB2, NDUFB3, NDUFB4, NDUFB5, NDUFB6, NDUFB7, NDUFB8, NDUFB9, NDUFB10, NDUFB11, NDUFS1, NDUFS2, NDUFS3, NDUFS4, NDUFS5, NDUFS6, NDUFS7, NDUFS8, NDUFC1, NDUFC2, 119249141 [NDUFA3], 119233978 [NDUFA4], 119243168 [NDUFA4], 119251424 [NDUFA4], 119256971 [NDUFA4], 119261426 [NDUFA4], 119252699 [NDUFA5], 119259735 [NDUFA5], 119236363 [NDUFB3], 119248137 [NDUFB3], 119257913 [NDUFB3], 119258058 [NDUFB5], 119252598 [NDUFB8], 119260725 [NDUFB8], 119256625 [NDUFS3], 119257387 [NDUFC1]).
* Manganese inhibits SDHA group (SDHA, SDHB, SDHC, SDHD).
* 1-Methyl-4-phenylpyridinium inhibits D9W85_mgp13 group.
* PINK1 inhibits D9W85_mgp13 group.
* SNCA inhibits D9W85_mgp13 group.
* Calcium cation activates VDAC1 group (VDAC1, SLC25A31, SLC25A6, SLC25A5, SLC25A4, PPIF, VDAC2, VDAC3, 119249261 [SLC25A4S], 119260988 [VDAC2]).
* VDAC1 group activates 119235620 [CYC]/119243508 [CYC]/119255974 [CYC].
* 119235620 [CYC]/119243508 [CYC]/119255974 [CYC] activates CASP9.
* CASP9 activates CASP3.
* TRAP1 inhibits 119235620 [CYC]/119243508 [CYC]/119255974 [CYC].
* PINK1 has lost its interaction with HTRA2.
* HTRA2 inhibits 119235620 [CYC]/119243508 [CYC]/119255974 [CYC].
* APAF1 activates CASP9.
* Maneb inhibits D9W85_mgp01 group (D9W85_mgp01, 119249189 [UQCRFS1], 119232853 [CYC1], 119259667 [QCR1], 119241844 [QCR2], 119236418 [QCR6], 119239346 [QCR7], 119248299 [QCR7], 119260598 [QCR7], 119243479 [QCR8], 119244828 [QCR9], 119240513 [QCR10]).
* PINK1 has lost its interaction with PRKN.
* PRKN has lost its interaction with MFN1/MFN2.
* PARK7 has lost its interaction with BCL2L1.
* BCL2L1 has lost its interaction with 119248671 [BAX] group (119248671 [BAX], 119248674 [BAX], 119249544 [BAX], 119249545 [BAX], 119249546 [BAX], 119249548 [BAX], 119249549 [BAX], 119249551 [BAX], 119249552 [BAX], 119249553 [BAX], 119249555 [BAX], 119249569 [BAX]).
* 119248671 [BAX] group activates 119235620 [CYC]/119243508 [CYC]/119255974 [CYC].
* PRKN has lost its interaction with 119248671 [BAX] group.
* SNCA inhibits KIF5B group (KIF5B, KIF5A, KIF5C, KLC1, KLC3, KLC2, KLC4).
* TUBAL3 group (TUBAL3, TUBA8, 119234047 [TUBA], 119234864 [TUBA], 119235038 [TUBA], 119239754 [TUBA], 119239980 [TUBA], 119247887 [TUBA], 119247888 [TUBA], 119253939 [TUBA], 119256233 [TUBA], 119256236 [TUBA]) binds TUBB4B group (TUBB4B, TUBB1, TUBB4A, TUBB6, TUBB3, TUBB2A, TUBB, 119251914 [TUBB]).
* Reactive oxygen species inhibits KEAP1 and TXN/119238109 [TXN].
* TXN/119238109 [TXN] inhibits the complex of DAXX + MAP3K5.
* The complex of DAXX + MAP3K5 activates MAPK8 group (MAPK8, MAPK9, MAPK10, 119256545 [JNK]).
* KEAP1 inhibits NFE2L2.
* NFE2L2 induces expression of TXN/119238109 [TXN].
* DAXX has lost its interaction with PARK7 and TP53.
* PARK7 has lost its interaction with the complex of DAXX + MAP3K5, NFE2L2 and TP53.
* TP53 induces expression of DUSP1.

## Genes
* SDHA (119260772): succinate dehydrogenase [ubiquinone] flavoprotein subunit, mitochondrial [K00234; EC 1.3.5.1]
* SDHB (119235469): succinate dehydrogenase [ubiquinone] iron-sulfur subunit, mitochondrial [K00235; EC 1.3.5.1]
* SDHC (119241369): succinate dehydrogenase cytochrome b560 subunit, mitochondrial isoform X1 [K00236]
* SDHD (119240674): succinate dehydrogenase [ubiquinone] cytochrome b small subunit, mitochondrial isoform X1 [K00237]
* MAOB (119246212): amine oxidase [flavin-containing] B [K00274; EC 1.4.3.4]
* 119246213: amine oxidase [flavin-containing] A [K00274; EC 1.4.3.4]
* 119249189: cytochrome b-c1 complex subunit Rieske, mitochondrial [K00411; EC 7.1.1.8]
* D9W85_mgp01 (38289027): cytochrome b [K00412]
* 119232853: ubiquinol-cytochrome c reductase cytochrome c1 subunit [K00413]
* 119259667: ubiquinol-cytochrome c reductase core subunit 1 [K00414]
* 119241844: ubiquinol-cytochrome c reductase core subunit 2 [K00415]
* 119236418: ubiquinol-cytochrome c reductase subunit 6 [K00416]
* 119239346: ubiquinol-cytochrome c reductase subunit 7 [K00417]
* 119248299: ubiquinol-cytochrome c reductase subunit 7 [K00417]
* 119260598: ubiquinol-cytochrome c reductase subunit 7 [K00417]
* 119243479: ubiquinol-cytochrome c reductase subunit 8 [K00418]
* 119244828: ubiquinol-cytochrome c reductase subunit 9 [K00419]
* 119240513: ubiquinol-cytochrome c reductase subunit 10 [K00420]
* TH (119248786): tyrosine 3-monooxygenase [K00501; EC 1.14.16.2]
* PLCG1 (119235450): 1-phosphatidylinositol 4,5-bisphosphate phosphodiesterase gamma-1 isoform X1 [K01116; EC 3.1.4.11]
* APAF1 (119248206): apoptotic protease-activating factor 1 [K02084]
* D9W85_mgp09 (38289021): ATP synthase F0 subunit 8 [K02125]
* D9W85_mgp08 (38289033): ATP synthase F0 subunit 6 [K02126]
* ATP5PB (119235239): ATP synthase F(0) complex subunit B1, mitochondrial [K02127]
* ATP5MC1 (119232271): ATP synthase F(0) complex subunit C1, mitochondrial [K02128]
* 119240900: F-type H+-transporting ATPase subunit c [K02128]
* ATP5MC2 (119247997): ATP synthase F(0) complex subunit C2, mitochondrial isoform X1 [K02128]
* ATP5MC3 (119255951): ATP synthase F(0) complex subunit C3, mitochondrial [K02128]
* 119254773: F-type H+-transporting ATPase subunit 6 [K02131]
* ATP5PF (119257258): ATP synthase-coupling factor 6, mitochondrial [K02131]
* ATP5F1A (119243077): ATP synthase subunit alpha, mitochondrial [K02132]
* ATP5F1B (119248068): ATP synthase subunit beta, mitochondrial [K02133; EC 7.1.2.2]
* ATP5F1D (119240500): ATP synthase subunit delta, mitochondrial [K02134]
* 119258575: F-type H+-transporting ATPase subunit delta [K02134]
* 119238432: F-type H+-transporting ATPase subunit epsilon [K02135]
* 119242744: F-type H+-transporting ATPase subunit epsilon [K02135]
* 119245180: F-type H+-transporting ATPase subunit epsilon [K02135]
* 119254107: F-type H+-transporting ATPase subunit epsilon [K02135]
* ATP5F1E (119254715): ATP synthase subunit epsilon, mitochondrial [K02135]
* ATP5F1C (119244669): ATP synthase subunit gamma, mitochondrial [K02136]
* 119252879: F-type H+-transporting ATPase subunit gamma [K02136]
* ATP5PO (119257221): ATP synthase subunit O, mitochondrial [K02137]
* ATP5PD (119230407): ATP synthase subunit d, mitochondrial [K02138]
* 119249046: F-type H+-transporting ATPase subunit d [K02138]
* 119248671: apoptosis regulator BAX-like [K02159]
* 119248674: apoptosis regulator BAX-like [K02159]
* 119249544: apoptosis regulator BAX-like isoform X1 [K02159]
* 119249545: apoptosis regulator BAX-like [K02159]
* 119249546: apoptosis regulator BAX-like [K02159]
* 119249548: apoptosis regulator BAX-like [K02159]
* 119249549: apoptosis regulator BAX-like [K02159]
* 119249551: apoptosis regulator BAX-like isoform X1 [K02159]
* 119249552: apoptosis regulator BAX-like [K02159]
* 119249553: apoptosis regulator BAX-like isoform X1 [K02159]
* 119249555: apoptosis regulator BAX isoform X1 [K02159]
* 119249569: apoptosis regulator BAX-like [K02159]
* CALML4 (119238785): calmodulin-like protein 4 [K02183]
* CALM1 (119239286): calmodulin-1 [K02183]
* 119244652: calmodulin [K02183]
* CALML5 (119245264): calmodulin-like protein 5 [K02183]
* CALM3 (119249470): calmodulin-3 isoform X1 [K02183]
* 119256891: calmodulin [K02183]
* CALM2 (119259328): calmodulin-2 [K02183]
* CASP3 (119257947): caspase-3 [K02187; EC 3.4.22.56]
* D9W85_mgp11 (38289018): cytochrome c oxidase subunit I [K02256; EC 7.1.1.9]
* D9W85_mgp10 (38289020): cytochrome c oxidase subunit II [K02261]
* D9W85_mgp07 (38289034): cytochrome c oxidase subunit III [K02262]
* 119248879: cytochrome c oxidase subunit 4 [K02263]
* 119253989: cytochrome c oxidase subunit 4 [K02263]
* 119238412: cytochrome c oxidase subunit 5a [K02264]
* 119259915: cytochrome c oxidase subunit 5b [K02265]
* 119240168: cytochrome c oxidase subunit 6a [K02266]
* 119245305: cytochrome c oxidase subunit 6a [K02266]
* 119246585: cytochrome c oxidase subunit 6a [K02266]
* 119250252: cytochrome c oxidase subunit 6b [K02267]
* 119250479: cytochrome c oxidase subunit 6b [K02267]
* 119239154: cytochrome c oxidase subunit 6c [K02268]
* 119241820: cytochrome c oxidase subunit 7a [K02270]
* 119250253: cytochrome c oxidase subunit 7a [K02270]
* 119252629: cytochrome c oxidase subunit 7a [K02270]
* COX7A2L (119259366): cytochrome c oxidase subunit 7a [K02270]
* 119232300: cytochrome c oxidase subunit 7b [K02271]
* 119242999: cytochrome c oxidase subunit 7b [K02271]
* 119246658: cytochrome c oxidase subunit 7b [K02271]
* 119261139: cytochrome c oxidase subunit 7b [K02271]
* 119231648: cytochrome c oxidase subunit 7c [K02272]
* 119236771: cytochrome c oxidase subunit 7c [K02272]
* 119237880: cytochrome c oxidase subunit 7c [K02272]
* 119260222: cytochrome c oxidase subunit 7c [K02272]
* 129146477: cytochrome c oxidase subunit 7c [K02272]
* DAXX (119252342): death-associated protein 6 [K02308]
* PSMA1 (119255491): proteasome subunit alpha type-1 [K02725; EC 3.4.25.1]
* PSMA2 (119241643): proteasome subunit alpha type-2 [K02726; EC 3.4.25.1]
* PSMA3 (119239133): proteasome subunit alpha type-3 [K02727; EC 3.4.25.1]
* 119235025: proteasome subunit alpha type-4 [K02728; EC 3.4.25.1]
* PSMA4 (119255727): proteasome subunit alpha type-4 [K02728; EC 3.4.25.1]
* PSMA5 (119235681): proteasome subunit alpha type-5 [K02729; EC 3.4.25.1]
* PSMA6 (119239018): proteasome subunit alpha type-6 [K02730; EC 3.4.25.1]
* PSMA7 (119237089): proteasome subunit alpha type-7 [K02731; EC 3.4.25.1]
* 119242831: proteasome subunit alpha-type 8-like [K02731; EC 3.4.25.1]
* PSMA8 (119243808): proteasome subunit alpha-type 8 isoform X1 [K02731; EC 3.4.25.1]
* 119257794: LOW QUALITY PROTEIN: proteasome subunit alpha type-7-like [K02731; EC 3.4.25.1]
* PSMB1 (119253052): proteasome subunit beta type-1 [K02732; EC 3.4.25.1]
* PSMB2 (119235533): proteasome subunit beta type-2 [K02734; EC 3.4.25.1]
* PSMB3 (119233032): proteasome subunit beta type-3 [K02735; EC 3.4.25.1]
* PSMB4 (119236998): proteasome subunit beta type-4 [K02736; EC 3.4.25.1]
* PSMB5 (119238916): proteasome subunit beta type-5 isoform X1 [K02737; EC 3.4.25.1]
* PSMB6 (119231895): proteasome subunit beta type-6 [K02738; EC 3.4.25.1]
* PSMB7 (119231474): proteasome subunit beta type-7 [K02739; EC 3.4.25.1]
* 119234350: ubiquitin-60S ribosomal protein L40 [K02927]
* UBA52 (119241131): ubiquitin-60S ribosomal protein L40 isoform X3 [K02927]
* 119256817: uncharacterized protein LOC119256817 isoform X1 [K02927]
* 119256983: ubiquitin-60S ribosomal protein L40-like [K02927]
* 119253422: ubiquitin-40S ribosomal protein S27a [K02977]
* RPS27A (119258961): ubiquitin-40S ribosomal protein S27a [K02977]
* 119260685: ubiquitin-40S ribosomal protein S27a-like [K02977]
* PSMD2 (119257348): 26S proteasome non-ATPase regulatory subunit 2 [K03028]
* PSMD4 (119237103): 26S proteasome non-ATPase regulatory subunit 4 isoform X1 [K03029]
* PSMD14 (119255870): 26S proteasome non-ATPase regulatory subunit 14 [K03030]
* PSMD8 (119250210): 26S proteasome non-ATPase regulatory subunit 8 [K03031]
* PSMD1 (119256293): 26S proteasome non-ATPase regulatory subunit 1 [K03032]
* PSMD3 (119231146): 26S proteasome non-ATPase regulatory subunit 3 [K03033]
* 119231647: 26S proteasome regulatory subunit N5 [K03035]
* PSMD12 (119231681): 26S proteasome non-ATPase regulatory subunit 12 [K03035]
* PSMD11 (119230665): 26S proteasome non-ATPase regulatory subunit 11 [K03036]
* PSMD6 (119230764): 26S proteasome non-ATPase regulatory subunit 6 [K03037]
* PSMD7 (119249015): 26S proteasome non-ATPase regulatory subunit 7 [K03038]
* PSMD13 (119249818): 26S proteasome non-ATPase regulatory subunit 13 [K03039]
* PSMC2 (119245005): 26S proteasome regulatory subunit 7 [K03061]
* PSMC1 (119239288): 26S proteasome regulatory subunit 4 [K03062]
* 119249308: 26S proteasome regulatory subunit T3 [K03063]
* PSMC4 (119249318): 26S proteasome regulatory subunit 6B [K03063]
* PSMC6 (119239095): 26S proteasome regulatory subunit 10B [K03064]
* 119259796: 26S proteasome regulatory subunit T4 [K03064]
* PSMC3 (119255297): 26S proteasome regulatory subunit 6A [K03065]
* PSMC5 (119232639): 26S proteasome regulatory subunit 8 [K03066]
* UBA1 (119246197): ubiquitin-like modifier-activating enzyme 1 isoform X1 [K03178; EC 6.2.1.45]
* 119250669: LOW QUALITY PROTEIN: ubiquitin-like modifier-activating enzyme 1 [K03178; EC 6.2.1.45]
* EIF2S1 (119239203): LOW QUALITY PROTEIN: eukaryotic translation initiation factor 2 subunit 1 [K03237]
* 119260145: translation initiation factor 2 subunit 1 [K03237]
* TXN (119231112): thioredoxin [K03671]
* 119238109: thioredoxin-like [K03671]
* D9W85_mgp13 (38289010): NADH dehydrogenase subunit 1 [K03878; EC 7.1.1.2]
* D9W85_mgp12 (38289013): NADH dehydrogenase subunit 2 [K03879; EC 7.1.1.2]
* D9W85_mgp06 (38289022): NADH dehydrogenase subunit 3 [K03880; EC 7.1.1.2]
* D9W85_mgp04 (38289037): NADH dehydrogenase subunit 4 [K03881; EC 7.1.1.2]
* D9W85_mgp05 (38289023): NADH dehydrogenase subunit 4L [K03882; EC 7.1.1.2]
* D9W85_mgp03 (38289026): NADH dehydrogenase subunit 5 [K03883; EC 7.1.1.2]
* D9W85_mgp02 (38289039): NADH dehydrogenase subunit 6 [K03884; EC 7.1.1.2]
* NDUFS1 (119256135): NADH-ubiquinone oxidoreductase 75 kDa subunit, mitochondrial isoform X1 [K03934; EC 7.1.1.2]
* NDUFS2 (119241372): NADH dehydrogenase [ubiquinone] iron-sulfur protein 2, mitochondrial [K03935; EC 7.1.1.2]
* NDUFS3 (119255292): NADH dehydrogenase [ubiquinone] iron-sulfur protein 3, mitochondrial isoform X1 [K03936; EC 7.1.1.2]
* 119256625: NADH dehydrogenase [ubiquinone] iron-sulfur protein 3, mitochondrial-like [K03936; EC 7.1.1.2]
* NDUFS4 (119261229): NADH dehydrogenase [ubiquinone] iron-sulfur protein 4, mitochondrial [K03937]
* NDUFS5 (119235367): NADH dehydrogenase [ubiquinone] iron-sulfur protein 5 [K03938]
* NDUFS6 (119260287): NADH dehydrogenase [ubiquinone] iron-sulfur protein 6, mitochondrial [K03939]
* NDUFS7 (119240504): NADH dehydrogenase [ubiquinone] iron-sulfur protein 7, mitochondrial [K03940; EC 7.1.1.2]
* NDUFS8 (119249898): NADH dehydrogenase [ubiquinone] iron-sulfur protein 8, mitochondrial [K03941; EC 7.1.1.2]
* NDUFV1 (119249895): NADH dehydrogenase [ubiquinone] flavoprotein 1, mitochondrial [K03942; EC 7.1.1.2]
* NDUFV2 (119243186): NADH dehydrogenase [ubiquinone] flavoprotein 2, mitochondrial isoform X1 [K03943; EC 7.1.1.2]
* NDUFV3 (119257171): NADH dehydrogenase [ubiquinone] flavoprotein 3, mitochondrial isoform X2 [K03944]
* NDUFA1 (119246549): NADH dehydrogenase [ubiquinone] 1 alpha subcomplex subunit 1 [K03945]
* NDUFA2 (119243389): NADH dehydrogenase [ubiquinone] 1 alpha subcomplex subunit 2 [K03946]
* 119249141: NADH dehydrogenase (ubiquinone) 1 alpha subcomplex subunit 3 [K03947]
* NDUFA3 (119249727): NADH dehydrogenase [ubiquinone] 1 alpha subcomplex subunit 3 [K03947]
* 119233978: NADH dehydrogenase (ubiquinone) 1 alpha subcomplex subunit 4 [K03948]
* 119243168: NADH dehydrogenase (ubiquinone) 1 alpha subcomplex subunit 4 [K03948]
* COXFA4L2 (119248081): NADH dehydrogenase [ubiquinone] 1 alpha subcomplex subunit 4-like 2 [K03948]
* 119251424: NADH dehydrogenase (ubiquinone) 1 alpha subcomplex subunit 4 [K03948]
* 119256971: NADH dehydrogenase (ubiquinone) 1 alpha subcomplex subunit 4 [K03948]
* 119261426: NADH dehydrogenase (ubiquinone) 1 alpha subcomplex subunit 4 [K03948]
* NDUFA5 (119246217): NADH dehydrogenase [ubiquinone] 1 alpha subcomplex subunit 5 [K03949]
* 119252699: NADH dehydrogenase (ubiquinone) 1 alpha subcomplex subunit 5 [K03949]
* 119259735: NADH dehydrogenase (ubiquinone) 1 alpha subcomplex subunit 5 [K03949]
* NDUFA6 (119247195): LOW QUALITY PROTEIN: NADH dehydrogenase [ubiquinone] 1 alpha subcomplex subunit 6 [K03950]
* NDUFA7 (119240447): NADH dehydrogenase [ubiquinone] 1 alpha subcomplex subunit 7 [K03951]
* NDUFA8 (119231919): NADH dehydrogenase [ubiquinone] 1 alpha subcomplex subunit 8 [K03952]
* NDUFA9 (119247808): NADH dehydrogenase [ubiquinone] 1 alpha subcomplex subunit 9, mitochondrial [K03953]
* NDUFA10 (119256348): NADH dehydrogenase [ubiquinone] 1 alpha subcomplex subunit 10, mitochondrial isoform X1 [K03954]
* NDUFAB1 (119241824): acyl carrier protein, mitochondrial [K03955]
* NDUFA11 (119240617): NADH dehydrogenase [ubiquinone] 1 alpha subcomplex subunit 11 [K03956]
* NDUFB2 (119247798): NADH dehydrogenase [ubiquinone] 1 beta subcomplex subunit 2, mitochondrial [K03958]
* 119236363: NADH dehydrogenase (ubiquinone) 1 beta subcomplex subunit 3 [K03959]
* 119248137: NADH dehydrogenase (ubiquinone) 1 beta subcomplex subunit 3 [K03959]
* NDUFB3 (119256094): NADH dehydrogenase [ubiquinone] 1 beta subcomplex subunit 3 [K03959]
* 119257913: NADH dehydrogenase (ubiquinone) 1 beta subcomplex subunit 3 [K03959]
* NDUFB4 (119257484): NADH dehydrogenase [ubiquinone] 1 beta subcomplex subunit 4 [K03960]
* NDUFB5 (119257312): NADH dehydrogenase [ubiquinone] 1 beta subcomplex subunit 5, mitochondrial [K03961]
* 119258058: NADH dehydrogenase (ubiquinone) 1 beta subcomplex subunit 5 [K03961]
* NDUFB6 (119231290): NADH dehydrogenase [ubiquinone] 1 beta subcomplex subunit 6 [K03962]
* NDUFB7 (119241044): NADH dehydrogenase [ubiquinone] 1 beta subcomplex subunit 7 isoform X2 [K03963]
* NDUFB8 (119233534): NADH dehydrogenase [ubiquinone] 1 beta subcomplex subunit 8, mitochondrial isoform X3 [K03964]
* 119252598: NADH dehydrogenase (ubiquinone) 1 beta subcomplex subunit 8 [K03964]
* 119260725: NADH dehydrogenase (ubiquinone) 1 beta subcomplex subunit 8 [K03964]
* NDUFB9 (119238218): NADH dehydrogenase [ubiquinone] 1 beta subcomplex subunit 9 [K03965]
* NDUFB10 (119242040): NADH dehydrogenase [ubiquinone] 1 beta subcomplex subunit 10 [K03966]
* NDUFC1 (119234508): NADH dehydrogenase [ubiquinone] 1 subunit C1, mitochondrial [K03967]
* 119257387: NADH dehydrogenase (ubiquinone) 1 subunit C1 [K03967]
* NDUFC2 (119255667): NADH dehydrogenase [ubiquinone] 1 subunit C2 [K03968]
* DRD1 (119235677): dopamine receptor D1 [K04144]
* DRD2 (119240684): dopamine receptor D2 [K04145]
* GPR37 (119246282): prosaposin receptor [K04243]
* 119250483: prosaposin receptor [K04243]
* ADORA2A (119234053): adenosine receptor A2a [K04266]
* PRKACB (119236720): cAMP-dependent protein kinase catalytic subunit beta isoform X2 [K04345; EC 2.7.11.11]
* PRKACA (119241031): cAMP-dependent protein kinase catalytic subunit alpha isoform X1 [K04345; EC 2.7.11.11]
* ATF4 (119247241): cyclic AMP-dependent transcription factor ATF-4 [K04374]
* MAPT (119232082): microtubule-associated protein tau isoform X1 [K04380]
* CASP9 (119235667): caspase-9 isoform X1 [K04399; EC 3.4.22.62]
* MAP3K5 (119252904): mitogen-activated protein kinase kinase kinase 5 isoform X1 [K04426; EC 2.7.11.25]
* MAPK8 (119234816): mitogen-activated protein kinase 8 isoform X1 [K04440; EC 2.7.11.24]
* MAPK9 (119236621): mitogen-activated protein kinase 9 isoform X1 [K04440; EC 2.7.11.24]
* 119256545: mitogen-activated protein kinase 8 isoform X1 [K04440; EC 2.7.11.24]
* MAPK10 (119261431): mitogen-activated protein kinase 10 isoform X2 [K04440; EC 2.7.11.24]
* TP53 (119230677): cellular tumor antigen p53 [K04451]
* DDIT3 (119248088): DNA damage-inducible transcript 3 protein [K04452]
* CAMK2B (119231251): calcium/calmodulin-dependent protein kinase type II subunit beta isoform X1 [K04515; EC 2.7.11.17]
* CAMK2G (119234396): calcium/calmodulin-dependent protein kinase type II subunit gamma isoform X4 [K04515; EC 2.7.11.17]
* CAMK2A (119243267): calcium/calmodulin-dependent protein kinase type II subunit alpha isoform X1 [K04515; EC 2.7.11.17]
* CAMK2D (119243611): calcium/calmodulin-dependent protein kinase type II subunit delta isoform X1 [K04515; EC 2.7.11.17]
* SNCA (119260592): alpha-synuclein isoform X2 [K04528]
* UBE2L3 (119233379): ubiquitin-conjugating enzyme E2 L3 [K04552; EC 2.3.2.23]
* 119237539: LOW QUALITY PROTEIN: ubiquitin-conjugating enzyme E2 L3-like [K04552; EC 2.3.2.23]
* UBE2L6 (119254372): ubiquitin/ISG15-conjugating enzyme E2 L6 isoform X1 [K04553; EC 2.3.2.23]
* UBE2J2 (119236372): ubiquitin-conjugating enzyme E2 J2 [K04554; EC 2.3.2.23]
* UBE2G2 (119257151): ubiquitin-conjugating enzyme E2 G2 isoform X3 [K04555; EC 2.3.2.23]
* PRKN (119253035): E3 ubiquitin-protein ligase parkin isoform X3 [K04556; EC 2.3.2.31]
* SEPTIN5 (119233872): septin-5 isoform X1 [K04557]
* SNCAIP (119243550): synphilin-1 [K04558]
* SOD1 (119257243): superoxide dismutase [Cu-Zn] [K04565; EC 1.15.1.1]
* BCL2L1 (119234413): bcl-2-like protein 1 [K04570]
* GNAI3 (119235137): guanine nucleotide-binding protein G(i) subunit alpha-3 [K04630]
* GNAI1 (119244853): guanine nucleotide-binding protein G(i) subunit alpha-1 isoform X1 [K04630]
* GNAI2 (119260497): guanine nucleotide-binding protein G(i) subunit alpha-2 [K04630]
* 119236959: LOW QUALITY PROTEIN: guanine nucleotide-binding protein G(s) subunit alpha isoforms XLas-like [K04632]
* 119236970: neuroendocrine secretory protein 55-like [K04632]
* GNAL (119243201): guanine nucleotide-binding protein G(olf) subunit alpha [K04633]
* ITPR1 (119255045): inositol 1,4,5-trisphosphate receptor type 1 [K04958]
* ITPR2 (119247621): inositol 1,4,5-trisphosphate receptor type 2 isoform X1 [K04959]
* ITPR3 (119252349): inositol 1,4,5-trisphosphate receptor type 3 isoform X1 [K04960]
* RYR3 (119239532): ryanodine receptor 3 [K04963]
* SLC6A3 (119260671): sodium-dependent dopamine transporter [K05036]
* UCHL1 (119261064): ubiquitin carboxyl-terminal hydrolase isozyme L1 [K05611; EC 3.4.19.12]
* NFE2L2 (119255969): nuclear factor erythroid 2-related factor 2 [K05638]
* PARK7 (119235764): Parkinson disease protein 7 [K05687; EC 3.5.1.124]
* PINK1 (119235159): serine/threonine-protein kinase PINK1, mitochondrial [K05688; EC 2.7.11.1]
* VDAC1 (119243472): voltage-dependent anion-selective channel protein 1 [K05862]
* SLC25A31 (119234311): LOW QUALITY PROTEIN: ADP/ATP translocase 4 [K05863]
* SLC25A6 (119246372): ADP/ATP translocase 3 [K05863]
* SLC25A5 (119246553): ADP/ATP translocase 2 [K05863]
* 119249261: ADP/ATP translocase 3-like [K05863]
* SLC25A4 (119257005): ADP/ATP translocase 1 [K05863]
* MFN2 (119235254): mitofusin 2 [K06030; EC 3.6.5.-]
* ADRM1 (119237110): proteasomal ubiquitin receptor ADRM1 [K06691]
* PSMD9 (119245024): 26S proteasome non-ATPase regulatory subunit 9 isoform X1 [K06693]
* 119234047: tubulin alpha-3 chain [K07374]
* 119234864: tubulin alpha-3 chain [K07374]
* 119235038: tubulin alpha-1C chain [K07374]
* 119239754: tubulin alpha-1C chain [K07374]
* 119239980: tubulin alpha-3 chain-like [K07374]
* TUBAL3 (119245262): tubulin alpha chain-like 3 [K07374]
* TUBA8 (119247870): tubulin alpha-8 chain isoform X1 [K07374]
* 119247887: tubulin alpha-1B chain [K07374]
* 119247888: tubulin alpha-1A chain [K07374]
* 119253939: tubulin alpha-1C chain [K07374]
* 119256233: tubulin alpha-4A chain [K07374]
* 119256236: tubulin alpha-1D chain [K07374]
* TUBB4B (119231118): tubulin beta-4B chain [K07375]
* TUBB1 (119237011): tubulin beta-1 chain [K07375]
* TUBB4A (119240636): tubulin beta-4A chain [K07375]
* TUBB6 (119243207): tubulin beta-6 chain [K07375]
* TUBB3 (119248845): tubulin beta-3 chain isoform X1 [K07375]
* TUBB2A (119251913): tubulin beta-2A chain [K07375]
* 119251914: tubulin beta-2B chain [K07375]
* TUBB (119252116): tubulin beta chain [K07375]
* ADCY5 (119257456): adenylate cyclase type 5 [K08045; EC 4.6.1.1]
* SLC18A1 (119233542): chromaffin granule amine transporter [K08155]
* SLC18A2 (119233869): synaptic vesicular amine transporter [K08155]
* HTRA2 (119259102): serine protease HTRA2, mitochondrial [K08669; EC 3.4.21.108]
* 119235620: cytochrome c [K08738]
* 119243508: cytochrome c [K08738]
* 119255974: cytochrome c [K08738]
* UBB (119231285): polyubiquitin-B [K08770]
* UBC (119245068): polyubiquitin-C [K08770]
* LRRK2 (119247121): leucine-rich repeat serine/threonine-protein kinase 2 [K08844; EC 2.7.11.1]
* ERN1 (119231615): serine/threonine-protein kinase/endoribonuclease IRE1 [K08852; EC 2.7.11.1, 3.1.26.-]
* EIF2AK3 (119259152): eukaryotic translation initiation factor 2-alpha kinase 3 isoform X1 [K08860; EC 2.7.11.1]
* XBP1 (119244810): LOW QUALITY PROTEIN: X-box-binding protein 1 [K09027]
* ATF6 (119241336): cyclic AMP-dependent transcription factor ATF-6 alpha [K09054]
* TRAP1 (119241985): TNF receptor-associated protein 1 [K09488]
* HSPA5 (119231963): endoplasmic reticulum chaperone BiP [K09490; EC 5.6.1.10]
* PPIF (119234038): peptidyl-prolyl cis-trans isomerase F, mitochondrial [K09565; EC 5.2.1.8]
* KIF5B (119244626): kinesin-1 heavy chain isoform X1 [K10396; EC 5.6.1.3]
* KIF5A (119248092): kinesin heavy chain isoform X1 [K10396; EC 5.6.1.3]
* KIF5C (119255815): kinesin heavy chain isoform X1 [K10396; EC 5.6.1.3]
* KLC1 (119239475): kinesin light chain 1 isoform X1 [K10407]
* KLC3 (119249441): kinesin light chain 3 [K10407]
* KLC2 (119249947): kinesin light chain 2 [K10407]
* KLC4 (119252484): kinesin light chain 4 isoform X1 [K10407]
* KEAP1 (119240948): kelch-like ECH-associated protein 1 isoform X1 [K10456]
* UBE2G1 (119232809): ubiquitin-conjugating enzyme E2 G1 [K10575; EC 2.3.2.23]
* UBE2J1 (119252689): ubiquitin-conjugating enzyme E2 J1 [K10578; EC 2.3.2.23]
* UBA7 (119260324): ubiquitin-like modifier-activating enzyme 7 isoform X5 [K10698; EC 6.2.1.45]
* 119239966: 26S proteasome complex subunit SEM1-like [K10881]
* SEM1 (119242544): 26S proteasome complex subunit SEM1 [K10881]
* 119246774: 26S proteasome complex subunit SEM1-like [K10881]
* NDUFB11 (119246728): NADH dehydrogenase [ubiquinone] 1 beta subcomplex subunit 11, mitochondrial [K11351]
* NDUFA12 (119247423): NADH dehydrogenase [ubiquinone] 1 alpha subcomplex subunit 12 [K11352]
* NDUFA13 (119241159): NADH dehydrogenase [ubiquinone] 1 alpha subcomplex subunit 13 [K11353]
* SLC39A1 (119235595): zinc transporter ZIP1 [K14709]
* 119237862: zinc transporter ZIP3 [K14709]
* 119238869: zinc transporter ZIP2-like [K14709]
* SLC39A2 (119238875): zinc transporter ZIP2 [K14709]
* 119245511: zinc transporter ZIP3 [K14709]
* 119240845: LOW QUALITY PROTEIN: zinc transporter ZIP4-like [K14710]
* 119240973: LOW QUALITY PROTEIN: zinc transporter ZIP4-like [K14710]
* SLC39A5 (119248057): zinc transporter ZIP5 [K14711]
* SLC39A6 (119243095): zinc transporter ZIP6 isoform X1 [K14712]
* 119249703: zinc transporter ZIP6-like [K14712]
* SLC39A7 (119252329): zinc transporter SLC39A7 isoform X1 [K14713]
* SLC39A8 (119243682): metal cation symporter ZIP8 [K14714]
* SLC39A9 (119239226): zinc transporter ZIP9 [K14715]
* SLC39A10 (119256052): zinc transporter ZIP10 [K14716]
* SLC39A11 (119232027): zinc transporter ZIP11 isoform X2 [K14717]
* SLC39A12 (119245279): zinc transporter ZIP12 isoform X1 [K14718]
* SLC39A13 (119255298): zinc transporter ZIP13 isoform X1 [K14719]
* SLC39A14 (119233367): metal cation symporter ZIP14 isoform X1 [K14720]
* VDAC2 (119234900): voltage-dependent anion-selective channel protein 2 [K15040]
* 119260988: LOW QUALITY PROTEIN: voltage-dependent anion-selective channel protein 2-like [K15040]
* VDAC3 (119257856): voltage-dependent anion-selective channel protein 3 isoform X1 [K15041]
* MCU (119234631): calcium uniporter protein, mitochondrial [K20858]
* DUSP1 (119235228): dual specificity protein phosphatase 1 [K21278; EC 3.1.3.16, 3.1.3.48]
* MFN1 (119257307): mitofusin 1 [K21356; EC 3.6.5.-]
* SLC11A2 (119247918): natural resistance-associated macrophage protein 2 isoform X2 [K21398]
